A KEGG organism pathway
Organism: Mycobacterium haemophilum (Prokaryotes > Bacteria > Actinomycetota > Mycobacterium)
Projected from a reference pathway through KEGG orthologs, so not all of it need apply to this organism.

Reactions
L-Methionine => S-Adenosyl-L-methionine. Orthophosphate + Diphosphate + S-Adenosyl-L-methionine <=> ATP + L-Methionine + H2O (R00177, EC 2.5.1.6). Catalysed by S-adenosylmethionine synthetase: B586_13535.
cis-beta-D-Glucosyl-2-hydroxycinnamate => cis-2-Hydroxycinnamate. cis-beta-D-Glucosyl-2-hydroxycinnamate + H2O <=> cis-2-Hydroxycinnamate + D-Glucose (R04998, EC 3.2.1.21). Catalysed by beta-glucosidase: B586_01405.

Compounds on the reference map, across all species
S-Adenosyl-L-methionine; Acetyl-CoA; Oxaloacetate; L-Aspartate; L-Methionine; Phosphoenolpyruvate; L-Tryptophan; L-Phenylalanine; L-Tyrosine; Malonyl-CoA; Anthranilate; Agmatine; p-Coumaroyl-CoA; Chorismate; Prephenate; Caffeoyl-CoA; Geranylgeranyl diphosphate; Feruloyl-CoA; trans-Cinnamate; trans,trans-Farnesyl diphosphate; Indole; Shikimate; Coniferyl alcohol; Squalene; Bergaptol; Xanthotoxol; (S)-2,3-Epoxysqualene; 1-O-Galloyl-beta-D-glucose; 3-(2-Hydroxyphenyl)propanoate; Gallate; Scopolin; Bergapten; Scopoletin; trans-2-Hydroxycinnamate; Xanthotoxin; Isopimpinellin; Dihydrocoumarin; 3-Dehydroshikimate; 5-Hydroxyxanthotoxin; Indoleglycerol phosphate; p-Coumaroylagmatine; Pentagalloylglucose; DIMBOA-glucoside; trans-beta-D-Glucosyl-2-hydroxycinnamate; Nicotianamine; (+)-Pinoresinol; cis-2-Hydroxycinnamate; cis-beta-D-Glucosyl-2-hydroxycinnamate; Coumarin; Zeaxanthin; Dronabinol; Cannabidiol; Gramine; Hordatine A; Hordatine B; Crocetin; Crocin; beta-Amyrin; Echinocystic acid; Ginsenoside Rg1; Quillaic acid; Angelicin; Esculetin; Fraxetin; Marmesin; Psoralen; Scoparone; Umbelliferone; Deoxypodophyllotoxin; Dihydroanhydropodorhizol; Lariciresinol; Matairesinol; Cannabidiolic acid; Podophyllotoxin; 3-Hydroxyindolin-2-one; Indolin-2-one; 2'-Deoxymugineic acid; 3''-Deamino-3''-oxonicotianamine; Mugineic acid; 3-Epihydroxymugineic acid; 3-Epihydroxy-2'-deoxymugineic acid; HBOA; DIBOA; DIBOA-glucoside; Picrocrocin; Safranal; Oleanolic acid; trans-Crocetin (beta-D-glucosyl) (beta-D-gentibiosyl) ester; TRIBOA-glucoside; Isoscopoletin; Osthenol; Demethylsuberosin; Secoisolariciresinol; Feruloylagmatine; (+)-Columbianetin; Crocetin dialdehyde; (3S)-3-Hydroxycyclocitral; Dammarenediol-II; beta-D-Glucosyl crocetin; Bis(beta-D-glucosyl) crocetin; beta-D-Gentiobiosyl crocetin; Cannabigerolate; 3,5,7-Trioxododecanoyl-CoA; 2,4-Dihydroxy-6-pentylbenzoate; (-)-Lariciresinol; (-)-Pinoresinol; (+)-Secoisolariciresinol; Ginsenoside Rb1; Protopanaxadiol; Protopanaxatriol; Ginsenoside Rd; Ginsenoside Rg3; Ginsenoside F2; Ginsenoside F1; beta-Citraurin; Bursehernin; (-)-5'-Demethylyatein; Pluviatolide; 6-Hydroxyferuloyl-CoA; 3-(Aminomethyl)indole; (1H-Indol-3-yl)-N-methylmethanamine; Delta9-Tetrahydrocannabinolate; Sideretin; 2,4-Dihydroxycinnamoyl-CoA; Ginsenoside C-K; (20S)-Ginsenoside Rh2; Ginsenoside Rh1; Bergamottin; Epoxybergamottin; 6',7'-Dihydroxybergamottin; 3,5-Dehydroshikimate; 5,8-Dihydroxypsoralen; 8-Hydroxybergapten; 6,7,8-Trihydroxycoumarin; Quillaic acid 3-O-beta-D-glucuronide; Quillaic acid 3-O-beta-D-galactosyl-1,2-beta-D-glucuronide; Quillaic acid 3-O-beta-D-xylosyl-1,3-(beta-D-galactosyl-1,2)-beta-D-glucuronide; Quillaic acid 3-O-alpha-L-rhamnosyl-1,3-(beta-D-galactosyl-1,2)-beta-D-glucuronide; Quillaic acid 3-O-beta-D-xylosyl-1,3-(beta-D-galactosyl-1,2)-beta-D-glucuronide-28-O-beta-D-fucoside; Quillaic acid 3-O-alpha-L-rhamnosyl-1,3-(beta-D-galactosyl-1,2)-beta-D-glucuronide-28-O-beta-D-fucoside; Quillaic acid 3-O-beta-D-xylosyl-1,3-(beta-D-galactosyl-1,2)-beta-D-glucuronide-28-O-alpha-L-rhamnosyl-1,2-beta-D-fucoside; Quillaic acid 3-O-alpha-L-rhamnosyl-1,3-(beta-D-galactosyl-1,2)-beta-D-glucuronide-28-O-alpha-L-rhamnosyl-1,2-beta-D-fucoside; Quillaic acid 3-O-beta-D-xylosyl-1,3-(beta-D-galactosyl-1,2)-beta-D-glucuronide-28-O-beta-D-xylosyl-1,4-alpha-L-rhamnosyl-1,2-beta-D-fucoside; Quillaic acid 3-O-alpha-L-rhamnosyl-1,3-(beta-D-galactosyl-1,2)-beta-D-glucuronide-28-O-beta-D-xylosyl-1,4-alpha-L-rhamnosyl-1,2-beta-D-fucoside; Quillaic acid 3-O-beta-D-xylosyl-1,3-(beta-D-galactosyl-1,2)-beta-D-glucuronide-28-O-beta-D-xylosyl-1,3-beta-D-xylosyl-1,4-alpha-L-rhamnosyl-1,2-beta-D-fucoside; Quillaic acid 3-O-alpha-L-rhamnosyl-1,3-(beta-D-galactosyl-1,2)-beta-D-glucuronide-28-O-beta-D-xylosyl-1,3-beta-D-xylosyl-1,4-alpha-L-rhamnosyl-1,2-beta-D-fucoside; Quillaic acid 3-O-beta-D-xylosyl-1,3-(beta-D-galactosyl-1,2)-beta-D-glucuronide-28-O-beta-D-apiosyl-1,3-beta-D-xylosyl-1,4-alpha-L-rhamnosyl-1,2-beta-D-fucoside; Quillaic acid 3-O-alpha-L-rhamnosyl-1,3-(beta-D-galactosyl-1,2)-beta-D-glucuronide-28-O-beta-D-apiosyl-1,3-beta-D-xylosyl-1,4-alpha-L-rhamnosyl-1,2-beta-D-fucoside; Quillaic acid 3-O-beta-D-xylosyl-1,3-(beta-D-galactosyl-1,2)-beta-D-glucuronide 28-O-beta-D-apiosyl-1,3-beta-D-xylosyl-1,4-(beta-D-glucosyl-1,3)-alpha-L-rhamnosyl-1,2-(alpha-L-rhamnosyl-1,3)-4-O-acetyl-beta-D-fucoside

Name of this pathway: Biosynthesis of various plant secondary metabolites - Mycobacterium haemophilum
KEGG pathway mhad00999
Class: Metabolism > Biosynthesis of other secondary metabolites

Related pathways
Glycolysis / Gluconeogenesis; Citrate cycle (TCA cycle); Cysteine and methionine metabolism; Phenylalanine, tyrosine and tryptophan biosynthesis; Terpenoid backbone biosynthesis
